# Arginine biosynthesis - Pluralibacter gergoviae
KEGG pathway pge00220
Organism: Pluralibacter gergoviae (Prokaryotes > Bacteria > Enterobacteria > Pluralibacter)
Projected from a reference pathway through KEGG orthologs, so not all of it need apply to this organism.
Class: Metabolism > Amino acid metabolism

## Ornithine biosynthesis, glutamate => ornithine (module M00028, complete in this genome)
(1) L-Glutamate => N-Acetyl-L-glutamate. Acetyl-CoA + L-Glutamate <=> CoA + N-Acetyl-L-glutamate (R00259, EC 2.3.1.1). Catalysed by amino-acid N-acetyltransferase: LG71_09230.
(2) N-Acetyl-L-glutamate => N-Acetyl-L-glutamate 5-phosphate. ATP + N-Acetyl-L-glutamate <=> ADP + N-Acetyl-L-glutamate 5-phosphate (R02649, EC 2.7.2.8). Catalysed by acetylglutamate kinase: LG71_04740.
(3) N-Acetyl-L-glutamate 5-phosphate => N-Acetyl-L-glutamate 5-semialdehyde. N-Acetyl-L-glutamate 5-semialdehyde + Orthophosphate + NADP+ <=> N-Acetyl-L-glutamate 5-phosphate + NADPH + H+ (R03443, EC 1.2.1.38). Catalysed by N-acetyl-gamma-glutamyl-phosphate reductase: LG71_04735.
(4) N-Acetyl-L-glutamate 5-semialdehyde => N-Acetylornithine. N-Acetylornithine + 2-Oxoglutarate <=> N-Acetyl-L-glutamate 5-semialdehyde + L-Glutamate (R02283, EC 2.6.1.11). Catalysed by acetylornithine/N-succinyldiaminopimelate aminotransferase: argD (LG71_02805).
(5) N-Acetylornithine => L-Ornithine. N-Acetylornithine + H2O <=> Acetate + L-Ornithine (R00669, EC 3.5.1.16). Catalysed by acetylornithine deacetylase: LG71_04730, LG71_21340.

## Arginine biosynthesis, ornithine => arginine (module M00844, complete in this genome)
(1) Carbamoyl phosphate + L-Ornithine => L-Citrulline. Carbamoyl phosphate + L-Ornithine <=> Orthophosphate + L-Citrulline (R01398, EC 2.1.3.3). Catalysed by ornithine carbamoyltransferase: LG71_00740.
(2) L-Citrulline + L-Aspartate => N-(L-Arginino)succinate. ATP + L-Citrulline + L-Aspartate <=> AMP + Diphosphate + N-(L-Arginino)succinate (R01954, EC 6.3.4.5). Catalysed by argininosuccinate synthase: LG71_01050.
(3) N-(L-Arginino)succinate => L-Arginine + Fumarate. N-(L-Arginino)succinate <=> Fumarate + L-Arginine (R01086, EC 4.3.2.1). Catalysed by argininosuccinate lyase: LG71_04745.

## Ornithine-ammonia cycle (module M00978, partly present)
(1) Ammonia => L-Glutamine. ATP + L-Glutamate + Ammonia <=> ADP + Orthophosphate + L-Glutamine (R00253, EC 6.3.1.2). Catalysed by glutamine synthetase: glnA (LG71_04465).
(2) L-Glutamine => Carbamoyl phosphate. 2 ATP + L-Glutamine + HCO3- + H2O <=> 2 ADP + Orthophosphate + L-Glutamate + Carbamoyl phosphate (R00575, EC 6.3.5.5). Catalysed by carbamoyl-phosphate synthase large subunit: carB (LG71_24845); carbamoyl-phosphate synthase small subunit: LG71_24850.
(3) Carbamoyl phosphate => L-Citrulline. Reaction R01398 (LG71_00740), as in step 1 of module M00844.
(4) L-Citrulline => N-(L-Arginino)succinate. Reaction R01954 (LG71_01050), as in step 2 of module M00844.
(5) N-(L-Arginino)succinate => L-Arginine. Reaction R01086 (LG71_04745), as in step 3 of module M00844.
(6) L-Arginine => CO2 + Ammonia. Reaction R13308. No gene is listed for this step.

## Further reactions
  N-Acetyl-L-citrulline => L-Citrulline. N-Acetyl-L-citrulline + H2O <=> Acetate + L-Citrulline (R09107, EC 3.5.1.16). Catalysed by acetylornithine deacetylase: LG71_04730, LG71_21340.
  L-Glutamate <=> Ammonia. L-Glutamate + NAD+ + H2O <=> 2-Oxoglutarate + Ammonia + NADH + H+ (R00243, EC 1.4.1.3). Catalysed by glutamate dehydrogenase (NAD(P)+): LG71_16840.
  Ammonia <=> Carbamoyl phosphate. ATP + Ammonia + HCO3- <=> ADP + Carbamoyl phosphate + H2O (R00150, EC 2.7.2.2). Catalysed by carbamate kinase: LG71_13855.
  L-Glutamate <=> Ammonia. L-Glutamate + NADP+ + H2O <=> 2-Oxoglutarate + Ammonia + NADPH + H+ (R00248, EC 1.4.1.3, 1.4.1.4). Catalysed by glutamate dehydrogenase (NAD(P)+): LG71_16840; glutamate dehydrogenase (NADP+): LG71_18510.
  L-Glutamine => Ammonia. L-Glutamine + H2O <=> L-Glutamate + Ammonia (R00256, EC 3.5.1.2, 6.3.5.5). Catalysed by glutaminase: LG71_16780; carbamoyl-phosphate synthase large subunit: carB; carbamoyl-phosphate synthase small subunit: LG71_24850.
  Urea => Ammonia + HCO3-. Urea + 2 H2O <=> HCO3- + 2 Ammonia (R13420, EC 3.5.1.5). Catalysed by urease subunit alpha: ureC (LG71_00410); urease subunit beta: ureB (LG71_00405); urease subunit gamma: ureA (LG71_00400).
  2-Oxoglutarate => L-Glutamate. L-Alanine + 2-Oxoglutarate <=> Pyruvate + L-Glutamate (R00258, EC 2.6.1.2). Catalysed by alanine-synthesizing transaminase: LG71_11950.
  2-Oxoglutarate => L-Glutamate. L-Aspartate + 2-Oxoglutarate <=> Oxaloacetate + L-Glutamate (R00355, EC 2.6.1.1). Catalysed by aspartate aminotransferase: LG71_13575; aspartate aminotransferase: LG71_19890.

## Compounds on the reference map, across all species
CO2; Ammonia; L-Glutamate; 2-Oxoglutarate; L-Aspartate; L-Arginine; L-Glutamine; L-Ornithine; Urea; Fumarate; Carbamoyl phosphate; L-Citrulline; N-Acetylornithine; N-Acetyl-L-glutamate; Urea-1-carboxylate; N-Acetyl-L-glutamate 5-semialdehyde; N-(L-Arginino)succinate; N-Acetyl-L-glutamate 5-phosphate; N-Acetyl-L-citrulline; LysW-L-glutamate; LysW-L-glutamyl 5-phosphate; LysW-L-glutamate 5-semialdehyde; LysW-L-ornithine

## Modules complete in this genome
  Ornithine biosynthesis, glutamate => ornithine (M00028)
  Arginine biosynthesis, ornithine => arginine (M00844)

## Related pathways
  Citrate cycle (TCA cycle); Pyrimidine metabolism; Alanine, aspartate and glutamate metabolism; Arginine and proline metabolism; D-Amino acid metabolism; Nitrogen metabolism
